G._dulcis_SBML_model (Drrachelmoore/Gloeocapsopsis_dulcis-GEM): Glyoxylate and dicarboxylate metabolism
Organism: Gloeocapsopsis dulcis
10 reactions.
The model file names no subsystems; reactions are grouped by the subsystem or pathway that their identifiers have in BiGG, VMH, KEGG or MetaCyc, so a group may be only a fragment of its pathway.

- 4-Hydroxy-2-oxoglutarate ⇌ Pyruvate + Glyoxalate in the cytosol. 4-hydroxy-2-oxoglutarate glyoxylate-lyase (pyruvate-forming) (EC 4.1.3.42, 4.1.3.16), no gene assigned.
- H2O + NAD + Glyoxalate ⇌ NADH + 2 H+ + Oxalate in the cytosol. aldehyde dehydrogenase (glyoxylate, NAD), no gene assigned.
- NAD + Glycerate ⇌ NADH + H+ + Tartronate semialdehyde in the cytosol. (R)-Glycerate:NAD+ oxidoreductase (EC 1.1.1.60), no gene assigned.
- NADP + Glycerate ⇌ NADPH + H+ + Tartronate semialdehyde in the cytosol. (R)-Glycerate:NADP+ oxidoreductase (EC 1.1.1.60), no gene assigned.
- 2 H2O + O2 → 2 H2O2 in the cytosol. hydrogen-peroxide:hydrogen-peroxide oxidoreductase (EC 1.11.1.6, 1.11.1.21), no gene assigned.
- H2O + 2-Phosphoglycolate → Phosphate + Glycolate in the cytosol. 2-Phosphoglycolate phosphohydrolase (EC 3.1.3.18), no gene assigned.
- O2 + Glycolate → H2O2 + Glyoxalate in the cytosol. Glycolate:oxygen 2-oxidoreductase (EC 1.1.3.15), no gene assigned.
- H2O + Glycolaldehyde + NAD → Glycolate + NADH + 2 H+ in the cytosol. glycolaldehyde:NAD+ oxidoreductase (EC 1.2.1.21), no gene assigned.
- 2 L-Glutamate + 2 Oxidizedferredoxin ⇌ 2-Oxoglutarate + L-Glutamine + 2 H+ + 2 Reducedferredoxin in the cytosol. L-Glutamate:ferredoxin oxidoreductase (transaminating) (EC 1.4.7.1), no gene assigned.
- H2O + 10-Formyltetrahydrofolate → Formate + H+ + Tetrahydrofolate in the cytosol. 10-Formyltetrahydrofolate amidohydrolase (EC 3.5.1.10), no gene assigned.